DTTP biosynthesis in Rickettsia rickettsii str. 'Sheila Smith'

Class: Pyrimidine metabolism. Proteins placed by automatic annotation (unreviewed entries).

Member: thymidylate synthase (FAD) (EC 2.1.1.148). Genes: thyX (A1G_02310, A0A0H3AXP2)
  dUMP + (6R)-5,10-methylene-5,6,7,8-tetrahydrofolate + NADPH + H(+) = dTMP + (6S)-5,6,7,8-tetrahydrofolate + NADP(+) [RHEA:29043]
